EMBL GEMs Microbulbifer marinus CGMCC 1 10657: Arginine and proline metabolism
Organism: Microbulbifer marinus CGMCC 1 10657
29 reactions and 34 genes.
The model file names no subsystems; reactions are grouped by the subsystem or pathway that their identifiers have in BiGG, VMH, KEGG or MetaCyc, so a group may be only a fragment of its pathway.

reaction | equation | compartment | EC | gene rule | PMID
Acetylornithine deacetylase | N2-Acetyl-L-ornithine + H2O => Acetate + Ornithine | cytosol | 3.5.1.16 | WP_091387243.1 | -
Ornithine carbamoyltransferase | Carbamoyl phosphate + Ornithine <=> L-Citrulline + H+ + Phosphate | cytosol | 2.1.3.3 | WP_091385990.1 | -
Argininosuccinate synthase | L-Aspartate + ATP + L-Citrulline => AMP + N(omega)-(L-Arginino)succinate + H+ + Diphosphate | cytosol | 6.3.4.5 | WP_091389108.1 | -
Argininosuccinate lyase | N(omega)-(L-Arginino)succinate <=> L-Arginine + Fumarate | cytosol | 4.3.2.1 | WP_091388371.1 | -
Arginine decarboxylase | L-Arginine + H+ => Agmatine + CO2 | cytosol | 4.1.1.19 | WP_091386402.1 or WP_091390763.1 | -
Agmatinase | Agmatine + H2O => Putrescine + Urea | cytosol | 3.5.3.11 | WP_091390768.1 | -
Putrescine Transaminase | 2-Oxoglutarate + Putrescine => 4-Aminobutanal + L-Glutamate | cytosol | 2.6.1.82 | - | -
Aminobutyraldehyde dehydrogenase | 4-Aminobutanal + H2O + NAD+ => 4-Aminobutanoate + 2 H+ + NADH | cytosol | 1.2.1.3 | WP_091384707.1 or WP_091390158.1 | -
4-aminobutyrate transaminase | 4-Aminobutanoate + 2-Oxoglutarate => L-Glutamate + Succinic semialdehyde | cytosol | 2.6.1.19 | WP_091385989.1 | -
N-acetylglutamate synthase | Acetyl-CoA + L-Glutamate => N-Acetyl-L-glutamate + CoA + H+ | cytosol | 2.3.1.1 | WP_091386156.1 or WP_091387245.1 | -
Acetylglutamate kinase | N-Acetyl-L-glutamate + ATP => N-Acetyl-L-glutamyl 5-phosphate + ADP | cytosol | 2.7.2.8 | WP_091387856.1 | -
N-acetyl-g-glutamyl-phosphate reductase | N-Acetyl-L-glutamate 5-semialdehyde + NADP+ + Phosphate <=> N-Acetyl-L-glutamyl 5-phosphate + H+ + NADPH | cytosol | 1.2.1.38 | WP_091390352.1 | -
Acetylornithine transaminase | N2-Acetyl-L-ornithine + 2-Oxoglutarate <=> N-Acetyl-L-glutamate 5-semialdehyde + L-Glutamate | cytosol | 2.6.1.11 | WP_091385989.1 | -
Glutamate 5-kinase | ATP + L-Glutamate => ADP + L-Glutamate 5-phosphate | cytosol | 2.7.2.11 | WP_091391155.1 | -
Glutamate-5-semialdehyde dehydrogenase | L-Glutamate 5-phosphate + H+ + NADPH => L-Glutamate 5-semialdehyde + NADP+ + Phosphate | cytosol | 1.2.1.41 | WP_091387045.1 | -
L-glutamate 5-semialdehyde dehydratase (spontaneous) | L-Glutamate 5-semialdehyde => 1-Pyrroline-5-carboxylate + H+ + H2O | cytosol | - | none (spontaneous) | -
1-pyrroline-5-carboxylate dehydrogenase | 1-Pyrroline-5-carboxylate + 2 H2O + NAD+ => L-Glutamate + H+ + NADH | cytosol | 1.5.1.12 | WP_091385252.1 | -
Pyrroline-5-carboxylate reductase | 1-Pyrroline-5-carboxylate + 2 H+ + NADPH => NADP+ + L-Proline | cytosol | 1.5.1.2 | WP_091388386.1 | -
Proline dehydrogenase | FAD + L-Proline => 1-Pyrroline-5-carboxylate + FADH2 + H+ | cytosol | 1.5.99.8 | WP_091385252.1 | -
Succinate-semialdehyde dehydrogenase (NAD) | H2O + NAD+ + Succinic semialdehyde => 2 H+ + NADH + Succinate | cytosol | 1.2.1.24 | WP_091386529.1 or WP_091389268.1 | -
Succinate-semialdehyde dehydrogenase (NADP) | H2O + NADP+ + Succinic semialdehyde => 2 H+ + NADPH + Succinate | cytosol | 1.2.1.79 | WP_091383736.1 or WP_091385838.1 or WP_091386529.1 or WP_091389268.1 | -
L Arginine pyruvate transaminase | L-Arginine + Pyruvate <=> L-Alanine + 2-Oxoarginine | cytosol | 2.6.1.84 | WP_091390292.1 | -
Oxoarginine decarboxylase | H+ + 2-Oxoarginine => CO2 + 4-Guanidinobutanal | cytosol | 4.1.1.75 | WP_091385836.1 | -
4 Guanidinobutanoate | H2O + NAD+ + 4-Guanidinobutanal => 2 H+ + NADH + 4 Guanidinobutanoate | cytosol | 1.2.1.54 | WP_091387458.1 | -
4-Guanidinobutanoate amidinohydrolase | H2O + 4 Guanidinobutanoate => 4-Aminobutanoate + Urea | cytosol | 3.5.3.7 | WP_091386871.1 | -
Ornithine cyclodeaminase | Ornithine => Ammonium + L-Proline | cytosol | 4.3.1.12 | WP_091390718.1 | -
Ornithine Decarboxylase | H+ + Ornithine => CO2 + Putrescine | cytosol | 4.1.1.17 | WP_091386402.1 | -
Aminopeptidase (pro-gly) | H2O + L-Prolinylglycine => Glycine + L-Proline | cytosol | - | WP_091385541.1 or WP_091388750.1 or WP_091389181.1 or WP_091390596.1 | -
Carbamoyl-phosphate synthase (glutamine-hydrolysing) | 2 ATP + L-Glutamine + H2O + Bicarbonate => 2 ADP + Carbamoyl phosphate + L-Glutamate + 2 H+ + Phosphate | cytosol | 6.3.5.5 | WP_091386754.1 or WP_091386756.1 or WP_091389404.1 or (WP_091386754.1 and WP_091386756.1) | -

Genes: WP_091385989.1, WP_091384707.1, WP_091390158.1, WP_091387856.1, WP_091386156.1, WP_091387245.1, WP_091387243.1, WP_091390768.1, WP_091390352.1, WP_091385541.1, WP_091388750.1, WP_091389181.1, WP_091390596.1, WP_091386402.1, WP_091390763.1, WP_091388371.1, WP_091389108.1, WP_091390292.1, WP_091386754.1, WP_091386756.1, WP_091389404.1, WP_091387045.1, WP_091387458.1, WP_091391155.1, WP_091386871.1, WP_091385836.1, WP_091385990.1, WP_091390718.1, WP_091385252.1, WP_091388386.1, WP_091386529.1, WP_091389268.1, WP_091383736.1, WP_091385838.1